# Valine, leucine and isoleucine degradation - Methanocella paludicola
KEGG pathway mpd00280
Organism: Methanocella paludicola (Prokaryotes > Archaea > Methanobacteriota > Methanocella)
Genes are placed on KEGG's reference pathway by orthology. The organism may not use every step.
Class: Metabolism > Amino acid metabolism

[Reactions]
  L-Leucine <=> 4-Methyl-2-oxopentanoate. L-Leucine + 2-Oxoglutarate <=> 4-Methyl-2-oxopentanoate + L-Glutamate (R01090, EC 2.6.1.42). Catalysed by branched-chain amino acid aminotransferase: ilvE (MCP_2684).
  Enzyme N6-(dihydrolipoyl)lysine => Enzyme N6-(lipoyl)lysine. Enzyme N6-(dihydrolipoyl)lysine + NAD+ <=> Enzyme N6-(lipoyl)lysine + NADH + H+ (R07618, EC 1.8.1.4). Catalysed by dihydrolipoyl dehydrogenase: pdhD (MCP_1720).
  Acetyl-CoA <=> Acetoacetyl-CoA. 2 Acetyl-CoA <=> CoA + Acetoacetyl-CoA (R00238, EC 2.3.1.9). Catalysed by acetyl-CoA C-acetyltransferase: MCP_2748.
  Acetyl-CoA + Acetoacetyl-CoA => (S)-3-Hydroxy-3-methylglutaryl-CoA. (S)-3-Hydroxy-3-methylglutaryl-CoA + CoA <=> Acetyl-CoA + H2O + Acetoacetyl-CoA (R01978, EC 2.3.3.10). Catalysed by hydroxymethylglutaryl-CoA synthase: MCP_2747.
  L-Valine <=> 3-Methyl-2-oxobutanoic acid. L-Valine + 2-Oxoglutarate <=> 3-Methyl-2-oxobutanoic acid + L-Glutamate (R01214, EC 2.6.1.42). Catalysed by branched-chain amino acid aminotransferase: ilvE.
  L-Isoleucine <=> (S)-3-Methyl-2-oxopentanoic acid. L-Isoleucine + 2-Oxoglutarate <=> (S)-3-Methyl-2-oxopentanoic acid + L-Glutamate (R02199, EC 2.6.1.42). Catalysed by branched-chain amino acid aminotransferase: ilvE.
